Phosphatidylglycerol biosynthesis in Gilliamella intestini

Class: Phospholipid metabolism. Proteins placed by automatic annotation (unreviewed entries).

Sub-pathway: phosphatidylglycerol from CDP-diacylglycerol
Step 2 of 2: phosphatidylglycerophosphatase (EC 3.1.3.27). Genes: GA0061080_101044 (A0A1C4AE17)
  a 1,2-diacyl-sn-glycero-3-phospho-(1'-sn-glycero-3'-phosphate) + H2O = a 1,2-diacyl-sn-glycero-3-phospho-(1'-sn-glycerol) + phosphate [RHEA:33751]
